RNA polymerase - Mangrovimonas sp. YM274
KEGG pathway mang03020
Organism: Mangrovimonas sp. YM274 (Prokaryotes > Bacteria > Bacteroidota > Mangrovimonas)
Derived from the reference map by orthology, which does not show that the pathway is active here.
Class: Genetic Information Processing > Transcription

Genes:
rpoB (RBH95_05155): DNA-directed RNA polymerase subunit beta [K03043; EC 2.7.7.6]
rpoC (RBH95_05160): DNA-directed RNA polymerase subunit beta' [K03046; EC 2.7.7.6]
RBH95_12610: DNA-directed RNA polymerase subunit alpha [K03040; EC 2.7.7.6]
